Organism: Galdieria sulphuraria. Proteins placed by automatic annotation (unreviewed entries).

Sub-pathway: (S)-allantoin from urate
Step 1 of 3: factor independent urate hydroxylase (EC 1.7.3.3). Genes: Gasu_65630 (M2X7H9)
  urate + O2 + H2O = 5-hydroxyisourate + H2O2 [RHEA:21368]

Pathway: urate degradation (purine metabolism) in Galdieria sulphuraria.
